# RNA processing > RNA modification > adenosine deamination

Organism: Triticum turgidum
Source: MapMan bin assignment (PLAZA 5.0)

RNA processing > RNA modification > adenosine deamination > tRNA adenosine deaminase (TAD1) (1):
TRITD2Av1G291000

RNA processing > RNA modification > adenosine deamination > TAD2-TAD3 tRNA adenosine deaminase complex (5):
TRITD3Bv1G144420, TRITD4Av1G064940, TRITD4Av1G231850, TRITD4Bv1G110730, TRITD5Av1G122700

Identifier: 16.5.1
Parent bin: RNA processing > RNA modification
Child terms with annotated genes: RNA processing > RNA modification > adenosine deamination > tRNA adenosine deaminase (TAD1) (1); RNA processing > RNA modification > adenosine deamination > TAD2-TAD3 tRNA adenosine deaminase complex (5)
